Organism: Solanum lycopersicum
Source: MapMan bin assignment (MapMan store resource 539)

Genes assigned to this bin (2):
- LOC101252646 (uncharacterized LOC101252646)
- LOC101247004 (uncharacterized LOC101247004)

MapMan bin: Protein biosynthesis > organelle machinery > mitochondrial ribosome biogenesis > mitochondrial ribosome docking > ribosome docking factor (MDM38)
Identifier: 17.6.1.1.1
Parent bin: Protein biosynthesis > organelle machinery > mitochondrial ribosome biogenesis > mitochondrial ribosome docking
